Lysine biosynthesis VI

Organism: Pistacia vera
Source: Plant Reactome R-PVE-1119419; GO: obsolete L-lysine biosynthetic process via diaminopimelate (GO:0009089)

Inferred computationally, by protein orthology, from the curated rice pathway; names of forms and residue numbers follow that pathway's proteins.

Parent pathway: Amino acid biosynthesis

Steps (the source gives no order; links and order are inferred where one step's product is used by another):

Step 1: aspartate kinase plastidic
Reaction: L-Asp + ATP -> 4-Phospho-L-aspartate + ADP
Takes place in: plastid stroma
Catalyst: aspartate kinase, aspartate kinase activity (EC 2.7.2.4)
Where:
  L-Asp = L-aspartate(1-)
  4-Phospho-L-aspartate = 4-phospho-L-aspartic acid
  aspartate kinase = any of Homologues of aspartokinase (LOC_OS03G63330.1), EVM0019816
  Homologues of aspartokinase (LOC_OS03G63330.1) = any of LOC116118913, LOC116113811
Next: step 2

Step 2: aspartate-semialdehyde dehydrogenase plastidic
Reaction: 4-Phospho-L-aspartate + NADPH + H+ -> L-Aspartate 4-semialdehyde + NADP+ + Pi
Takes place in: plastid stroma
Catalyst: LOC116133494, aspartate-semialdehyde dehydrogenase (NADP+) activity (EC 1.2.1.11)
Where:
  L-Aspartate 4-semialdehyde = L-aspartic 4-semialdehyde
Follows, from another pathway: aspartate kinase (in Homoserine biosynthesis)
Next: step 3

Step 3: dihydrodipicolinate synthase plastidic
Reaction: L-Aspartate 4-semialdehyde + PYR -> 2,3-Dihydrodipicolinate + 2 H2O
Takes place in: plastid stroma
Catalyst: LOC116127401, amine-lyase activity (EC 4.3.3)
Where:
  PYR = pyruvate
  2,3-Dihydrodipicolinate = (S)-2,3-dihydrodipicolinic acid
Next: step 4

Step 4: dihydrodipicolinate reductase plastidic
Reaction: 2,3-Dihydrodipicolinate + H+ + NAD(P)H -> L-2,3,4,5-Tetrahydrodipicolinate + NAD(P)+
Takes place in: plastid stroma
Catalyst: dihydrodipicolinate reductase, 4-hydroxy-tetrahydrodipicolinate reductase activity (EC 1.17.1.8)
Where:
  NAD(P)H = any of NADH, NADPH
  L-2,3,4,5-Tetrahydrodipicolinate = (S)-2,3,4,5-tetrahydrodipicolinate(2-)
  NAD(P)+ = any of NAD+, NADP+
  dihydrodipicolinate reductase = any of Homologues of dihydrodipicolinate reductase (LOC_OS02G24020.1), LOC116138977
  Homologues of dihydrodipicolinate reductase (LOC_OS02G24020.1) = any of LOC116129125, LOC116141538
Follows, from another pathway: dihydrodipicolinate synthase (in Lysine biosynthesis I)
Next: step 5

Step 5: diaminopimelate aminotransferase plastidic
Reaction: L-2,3,4,5-Tetrahydrodipicolinate + L-Glu + H2O -> LL-2,6-Diaminopimelate + 2OG
Takes place in: plastid stroma
Catalyst: diaminopimelate aminotransferase, transaminase activity (EC 2.6.1)
Where:
  L-Glu = L-glutamate(1-)
  LL-2,6-Diaminopimelate = LL-2,6-diaminopimelic acid
  2OG = 2-oxoglutarate(2-)
  diaminopimelate aminotransferase = any of LOC116131571, Homologues of diaminopimelate aminotransferase (LOC_Os03g18810)
  Homologues of diaminopimelate aminotransferase (LOC_Os03g18810) = any of LOC116141766, LOC116120102, LOC116114931, EVM0030794
Follows, from another pathway: dihydrodipicolinate reductase (in Lysine biosynthesis I)

Step 6: diaminopimelate decarboxylase plastidic
Reaction: H+ + meso-diaminopimelate -> CO2 + L-Lys
Takes place in: plastid stroma
Catalyst: Homologues of pyridoxal-dependent decarboxylase protein (LOC_OS02G24354.1), diaminopimelate decarboxylase activity (EC 4.1.1.20)
Where:
  meso-diaminopimelate = meso-2,6-diaminopimelic acid
  L-Lys = L-lysinium(1+)
  Homologues of pyridoxal-dependent decarboxylase protein (LOC_OS02G24354.1) = any of LOC116126969, LOC116110170

Participating genes (15): EVM0019816, EVM0030794, LOC116110170, LOC116113811, LOC116114931, LOC116118913, LOC116120102, LOC116126969, LOC116127401, LOC116129125, LOC116131571, LOC116133494, LOC116138977, LOC116141538, LOC116141766